A KEGG organism pathway
Organism: Staphylococcus lutrae (Prokaryotes > Bacteria > Bacilli > Staphylococcus)
Genes are placed on KEGG's reference pathway by orthology. The organism may not use every step.

Reaction sequence 1
1) Pyruvate + Thiamin diphosphate => 2-(alpha-Hydroxyethyl)thiamine diphosphate. Pyruvate + Thiamin diphosphate <=> 2-(alpha-Hydroxyethyl)thiamine diphosphate + CO2 (R00014, EC 1.2.4.1). Catalysed by pyruvate dehydrogenase E1 component subunit alpha: B5P37_05665, B5P37_09530; pyruvate dehydrogenase E1 component subunit beta: B5P37_05660, B5P37_09535.
2) 2-(alpha-Hydroxyethyl)thiamine diphosphate + Enzyme N6-(lipoyl)lysine <=> [Dihydrolipoyllysine-residue acetyltransferase] S-acetyldihydrolipoyllysine + Thiamin diphosphate (R03270, EC 1.2.4.1). Catalysed by pyruvate dehydrogenase E1 component subunit alpha: B5P37_05665, B5P37_09530; pyruvate dehydrogenase E1 component subunit beta: B5P37_05660, B5P37_09535.
3) [Dihydrolipoyllysine-residue acetyltransferase] S-acetyldihydrolipoyllysine => Acetyl-CoA + Enzyme N6-(dihydrolipoyl)lysine. Acetyl-CoA + Enzyme N6-(dihydrolipoyl)lysine <=> CoA + [Dihydrolipoyllysine-residue acetyltransferase] S-acetyldihydrolipoyllysine (R02569, EC 2.3.1.12). Catalysed by pyruvate dehydrogenase E2 component (dihydrolipoyllysine-residue acetyltransferase): B5P37_05655, B5P37_09540.
  Alternative to steps 1-3: Pyruvate => Acetyl-CoA. Pyruvate + CoA + NAD+ <=> Acetyl-CoA + CO2 + NADH + H+ (R00209, EC 1.2.1.104). Catalysed by pyruvate dehydrogenase E1 component subunit alpha: B5P37_05665, B5P37_09530; pyruvate dehydrogenase E1 component subunit beta: B5P37_05660, B5P37_09535; dihydrolipoyl dehydrogenase: B5P37_11615, B5P37_05650, B5P37_09545; pyruvate dehydrogenase E2 component (dihydrolipoyllysine-residue acetyltransferase): B5P37_05655, B5P37_09540.
4) Enzyme N6-(dihydrolipoyl)lysine <=> Enzyme N6-(lipoyl)lysine. Enzyme N6-(dihydrolipoyl)lysine + NAD+ <=> Enzyme N6-(lipoyl)lysine + NADH + H+ (R07618, EC 1.8.1.4). Catalysed by dihydrolipoyl dehydrogenase: B5P37_11615, B5P37_05650, B5P37_09545.

Reaction sequence 2
1) Glycine + Lipoylprotein <=> [Protein]-S8-aminomethyldihydrolipoyllysine + CO2 (R03425, EC 1.4.4.2). Catalysed by glycine cleavage system P protein (glycine dehydrogenase) subunit 1: B5P37_11725; glycine cleavage system P protein (glycine dehydrogenase) subunit 2: B5P37_11720.
2) [Protein]-S8-aminomethyldihydrolipoyllysine + Tetrahydrofolate <=> Dihydrolipoylprotein + 5,10-Methylenetetrahydrofolate + Ammonia (R04125, EC 2.1.2.10). Catalysed by glycine cleavage system T protein (aminomethyltransferase): B5P37_00010.
3) Dihydrolipoylprotein <=> Lipoylprotein. Dihydrolipoylprotein + NAD+ <=> Lipoylprotein + NADH + H+ (R03815, EC 1.8.1.4). Catalysed by dihydrolipoyl dehydrogenase: B5P37_11615, B5P37_05650, B5P37_09545.
4) From the substrate of step 2: Glycine + Tetrahydrofolate => Ammonia + 5,10-Methylenetetrahydrofolate. Glycine + Tetrahydrofolate + NAD+ <=> 5,10-Methylenetetrahydrofolate + Ammonia + CO2 + NADH + H+ (R01221, EC 1.4.1.27). Catalysed by glycine cleavage system P protein (glycine dehydrogenase) subunit 1: B5P37_11725; glycine cleavage system P protein (glycine dehydrogenase) subunit 2: B5P37_11720; dihydrolipoyl dehydrogenase: B5P37_11615, B5P37_05650, B5P37_09545; glycine cleavage system T protein (aminomethyltransferase): B5P37_00010; glycine cleavage system H protein: B5P37_08475.

Reaction sequence 3
1) Octanoyl-[acp] => [Glycine cleavage system H]-N6-octanoyl-L-lysine. Octanoyl-[acp] + Glycine cleavage system H <=> [Glycine cleavage system H]-N6-octanoyl-L-lysine + Acyl-carrier protein (R12428, EC 2.3.1.181). Catalysed by lipoyl(octanoyl) transferase: B5P37_11710.
2) [Glycine cleavage system H]-N6-octanoyl-L-lysine => Dihydrolipoylprotein. [Glycine cleavage system H]-N6-octanoyl-L-lysine + [Fe-S] cluster scaffold protein carrying a [4Fe-4S]2+ cluster + 2 S-Adenosyl-L-methionine + 2 Reduced [2Fe-2S] ferredoxin + 8 H+ <=> Dihydrolipoylprotein + [Fe-S] cluster scaffold protein + 2 Hydrogen sulfide + 4 Fe2+ + 2 L-Methionine + 2 5'-Deoxyadenosine + 2 Oxidized [2Fe-2S] ferredoxin (R12424, EC 2.8.1.8). Catalysed by lipoyl synthase: B5P37_08630.
3) Dihydrolipoylprotein => Enzyme N6-(dihydrolipoyl)lysine. Dihydrolipoylprotein + Lipoyl-carrier protein E2 <=> Glycine cleavage system H + Enzyme N6-(dihydrolipoyl)lysine (R12432, EC 2.3.1.204). Catalysed by lipoyl-[GcvH]:protein N-lipoyltransferase: B5P37_07375.

Further reactions
  [Lipoyl-carrier protein E2]-N6-octanoyl-L-lysine => Enzyme N6-(dihydrolipoyl)lysine. [Lipoyl-carrier protein E2]-N6-octanoyl-L-lysine + [Fe-S] cluster scaffold protein carrying a [4Fe-4S]2+ cluster + 2 S-Adenosyl-L-methionine + 2 Reduced [2Fe-2S] ferredoxin + 8 H+ <=> Enzyme N6-(dihydrolipoyl)lysine + [Fe-S] cluster scaffold protein + 2 Hydrogen sulfide + 4 Fe2+ + 2 L-Methionine + 2 5'-Deoxyadenosine + 2 Oxidized [2Fe-2S] ferredoxin (R12423, EC 2.8.1.8). Catalysed by lipoyl synthase: B5P37_08630.
  Links Enzyme N6-(dihydrolipoyl)lysine + 2-Methylpropanoyl-CoA and [Dihydrolipoyllysine-residue (2-methylpropanoyl)transferase] S-(2-methylpropanoyl)dihydrolipoyllysine. 2-Methylpropanoyl-CoA + Enzyme N6-(dihydrolipoyl)lysine <=> CoA + [Dihydrolipoyllysine-residue (2-methylpropanoyl)transferase] S-(2-methylpropanoyl)dihydrolipoyllysine (R02662, EC 2.3.1.168). Catalysed by 2-oxoisovalerate dehydrogenase E2 component (dihydrolipoyl transacylase): B5P37_11600.
  Links Enzyme N6-(dihydrolipoyl)lysine + (S)-2-Methylbutanoyl-CoA and [Dihydrolipoyllysine-residue (2-methylpropanoyl)transferase] S-(2-methylbutanoyl)dihydrolipoyllysine. (S)-2-Methylbutanoyl-CoA + Enzyme N6-(dihydrolipoyl)lysine <=> CoA + [Dihydrolipoyllysine-residue (2-methylpropanoyl)transferase] S-(2-methylbutanoyl)dihydrolipoyllysine (R03174, EC 2.3.1.168). Catalysed by 2-oxoisovalerate dehydrogenase E2 component (dihydrolipoyl transacylase): B5P37_11600.
  Links Enzyme N6-(dihydrolipoyl)lysine + 3-Methylbutanoyl-CoA and [Dihydrolipoyllysine-residue (2-methylpropanoyl)transferase] S-(3-methylbutanoyl)dihydrolipoyllysine. 3-Methylbutanoyl-CoA + Enzyme N6-(dihydrolipoyl)lysine <=> CoA + [Dihydrolipoyllysine-residue (2-methylpropanoyl)transferase] S-(3-methylbutanoyl)dihydrolipoyllysine (R04097, EC 2.3.1.168). Catalysed by 2-oxoisovalerate dehydrogenase E2 component (dihydrolipoyl transacylase): B5P37_11600.
  2-Oxoglutarate + Thiamin diphosphate => 3-Carboxy-1-hydroxypropyl-ThPP. 2-Oxoglutarate + Thiamin diphosphate <=> 3-Carboxy-1-hydroxypropyl-ThPP + CO2 (R00621, EC 1.2.4.2). Catalysed by 2-oxoglutarate dehydrogenase E1 component: B5P37_11175.
  3-Carboxy-1-hydroxypropyl-ThPP + Enzyme N6-(lipoyl)lysine <=> [Dihydrolipoyllysine-residue succinyltransferase] S-succinyldihydrolipoyllysine + Thiamin diphosphate (R03316, EC 1.2.4.2). Catalysed by 2-oxoglutarate dehydrogenase E1 component: B5P37_11175.
  Links Thiamin diphosphate + 3-Methyl-2-oxobutanoic acid and 2-Methyl-1-hydroxypropyl-ThPP. 3-Methyl-2-oxobutanoic acid + Thiamin diphosphate <=> 2-Methyl-1-hydroxypropyl-ThPP + CO2 (R07599, EC 1.2.4.4). Catalysed by 2-oxoisovalerate dehydrogenase E1 component subunit alpha: B5P37_11610; 2-oxoisovalerate dehydrogenase E1 component subunit beta: B5P37_11605.
  Links 2-Methyl-1-hydroxypropyl-ThPP + Enzyme N6-(lipoyl)lysine and Thiamin diphosphate + [Dihydrolipoyllysine-residue (2-methylpropanoyl)transferase] S-(2-methylpropanoyl)dihydrolipoyllysine. 2-Methyl-1-hydroxypropyl-ThPP + Enzyme N6-(lipoyl)lysine <=> [Dihydrolipoyllysine-residue (2-methylpropanoyl)transferase] S-(2-methylpropanoyl)dihydrolipoyllysine + Thiamin diphosphate (R07600, EC 1.2.4.4). Catalysed by 2-oxoisovalerate dehydrogenase E1 component subunit alpha: B5P37_11610; 2-oxoisovalerate dehydrogenase E1 component subunit beta: B5P37_11605.
  Links Thiamin diphosphate + 4-Methyl-2-oxopentanoate and 3-Methyl-1-hydroxybutyl-ThPP. 4-Methyl-2-oxopentanoate + Thiamin diphosphate <=> 3-Methyl-1-hydroxybutyl-ThPP + CO2 (R07601, EC 1.2.4.4). Catalysed by 2-oxoisovalerate dehydrogenase E1 component subunit alpha: B5P37_11610; 2-oxoisovalerate dehydrogenase E1 component subunit beta: B5P37_11605.
  Links 3-Methyl-1-hydroxybutyl-ThPP + Enzyme N6-(lipoyl)lysine and Thiamin diphosphate + [Dihydrolipoyllysine-residue (2-methylpropanoyl)transferase] S-(3-methylbutanoyl)dihydrolipoyllysine. 3-Methyl-1-hydroxybutyl-ThPP + Enzyme N6-(lipoyl)lysine <=> [Dihydrolipoyllysine-residue (2-methylpropanoyl)transferase] S-(3-methylbutanoyl)dihydrolipoyllysine + Thiamin diphosphate (R07602, EC 1.2.4.4). Catalysed by 2-oxoisovalerate dehydrogenase E1 component subunit alpha: B5P37_11610; 2-oxoisovalerate dehydrogenase E1 component subunit beta: B5P37_11605.
  Links Thiamin diphosphate + (S)-3-Methyl-2-oxopentanoic acid and 2-Methyl-1-hydroxybutyl-ThPP. (S)-3-Methyl-2-oxopentanoic acid + Thiamin diphosphate <=> 2-Methyl-1-hydroxybutyl-ThPP + CO2 (R07603, EC 1.2.4.4). Catalysed by 2-oxoisovalerate dehydrogenase E1 component subunit alpha: B5P37_11610; 2-oxoisovalerate dehydrogenase E1 component subunit beta: B5P37_11605.
  Links 2-Methyl-1-hydroxybutyl-ThPP + Enzyme N6-(lipoyl)lysine and Thiamin diphosphate + [Dihydrolipoyllysine-residue (2-methylpropanoyl)transferase] S-(2-methylbutanoyl)dihydrolipoyllysine. 2-Methyl-1-hydroxybutyl-ThPP + Enzyme N6-(lipoyl)lysine <=> [Dihydrolipoyllysine-residue (2-methylpropanoyl)transferase] S-(2-methylbutanoyl)dihydrolipoyllysine + Thiamin diphosphate (R07604, EC 1.2.4.4). Catalysed by 2-oxoisovalerate dehydrogenase E1 component subunit alpha: B5P37_11610; 2-oxoisovalerate dehydrogenase E1 component subunit beta: B5P37_11605.
  [Dihydrolipoyllysine-residue succinyltransferase] S-glutaryldihydrolipoyllysine => Enzyme N6-(dihydrolipoyl)lysine + Glutaryl-CoA. Glutaryl-CoA + Enzyme N6-(dihydrolipoyl)lysine <=> CoA + [Dihydrolipoyllysine-residue succinyltransferase] S-glutaryldihydrolipoyllysine (R02571, EC 2.3.1.61). Catalysed by 2-oxoglutarate dehydrogenase E2 component (dihydrolipoamide succinyltransferase): B5P37_11170.
  [Dihydrolipoyllysine-residue succinyltransferase] S-succinyldihydrolipoyllysine => Succinyl-CoA + Enzyme N6-(dihydrolipoyl)lysine. Succinyl-CoA + Enzyme N6-(dihydrolipoyl)lysine <=> CoA + [Dihydrolipoyllysine-residue succinyltransferase] S-succinyldihydrolipoyllysine (R02570, EC 2.3.1.61). Catalysed by 2-oxoglutarate dehydrogenase E2 component (dihydrolipoamide succinyltransferase): B5P37_11170.
  (R)-Lipoate => Lipoyl-AMP. ATP + (R)-Lipoate <=> Diphosphate + Lipoyl-AMP (R07770, EC 6.3.1.20). Catalysed by lipoate---protein ligase: B5P37_09195.
  Octanoic acid => [Lipoyl-carrier protein E2]-N6-octanoyl-L-lysine. ATP + Octanoic acid + Lipoyl-carrier protein E2 <=> [Lipoyl-carrier protein E2]-N6-octanoyl-L-lysine + AMP + Diphosphate (R12429, EC 6.3.1.20). Catalysed by lipoate---protein ligase: B5P37_09195.
  (R)-Lipoate => Lipoylprotein. ATP + (R)-Lipoate + Glycine cleavage system H <=> Lipoylprotein + AMP + Diphosphate (R12433, EC 6.3.1.20). Catalysed by lipoate---protein ligase: B5P37_09195.
  Dihydrolipoate => Dihydrolipoyl-AMP. ATP + Dihydrolipoate <=> Dihydrolipoyl-AMP + Diphosphate (R12434). Catalysed by lipoate---protein ligase: B5P37_09195.
  (R)-Lipoate => Enzyme N6-(lipoyl)lysine. ATP + (R)-Lipoate + Lipoyl-carrier protein E2 <=> Enzyme N6-(lipoyl)lysine + AMP + Diphosphate (R12449, EC 6.3.1.20). Catalysed by lipoate---protein ligase: B5P37_09195.

Name of this pathway: Lipoic acid metabolism - Staphylococcus lutrae
KEGG pathway slz00785
Class: Metabolism > Metabolism of cofactors and vitamins

Modules complete in this genome
  Glycine cleavage system (M00621)
  Pyruvate oxidation, pyruvate => acetyl-CoA (M00307)
  Lipoic acid biosynthesis, animals and bacteria, octanoyl-ACP => dihydrolipoyl-H => dihydrolipoyl-E2 (M00883)
